# Protein translocation > mitochondrion > inner mitochondrion membrane TIM translocation system > regulatory pre-protein sorting component Tim21

Organism: Beta vulgaris subsp. vulgaris
Source: MapMan bin assignment (MapMan store resource 534)

Genes assigned to this bin (1):
- bv_005610_wgew

Identifier: 23.2.2.4
Parent bin: Protein translocation > mitochondrion > inner mitochondrion membrane TIM translocation system
